Amino acid metabolism > biosynthesis > aspartate family > aspartate-derived amino acids > methionine > salvage pathway > methylthioribose kinase (MTK)
Carica papaya, MapMan bin assignment (PLAZA 5.0)

Identifier: 4.1.2.2.6.4.2
Parent bin: Amino acid metabolism > biosynthesis > aspartate family > aspartate-derived amino acids > methionine > salvage pathway

Genes assigned to this bin (1):
- Cpa.g.sc106.101
